Archaeal ribosomal proteins in Faecalibaculum rodentium ALO17

Genome GCF_001564455.1 (Erysipelotrichia); 1 of 33 orthologous groups present.

- Rpl7Ae, Ribosomal protein L7Ae (RNA K-turn-binding protein) (COG1358): aalo17_RS05290 (WP_067556509.1, 99 aa)
Not found in this genome: RPP1A (COG2058), RPL13 (COG4352), RPL14A (COG2163), RPL15A (COG1632), RPL18A (COG1727), RPL19A (COG2147), RPL20A (COG2157), RPL21A (COG2139), RPL24A (COG2075), RPL30E (COG1911), RPL31A (COG2097), Rpl32e (COG1717), RPL34A (COG2174), Rpl35A (COG2451), RPL43A (COG1997), RPL37A (COG2126), RPL39 (COG2167), RPL40A (COG1552), RPL42A (COG1631), RPS3A (COG1890), RPS4A (COG1471), RPS6A (COG2125), RPS8A (COG2007), RPS17A (COG1383), RPS19A (COG2238), RPS24A (COG2004), RPS25 (COG4901), RPS26B (COG4830), RPS27ae (COG1998), RPS27A (COG2051), RPS28A (COG2053), RPS30 (COG4919)
